Gluconeogenesis in Lachnoclostridium phytofermentans ISDg

Class: Carbohydrate biosynthesis. Proteins placed by automatic annotation (unreviewed entries).

Member: phosphoenolpyruvate carboxykinase (ATP) (EC 4.1.1.49). Genes: Cphy_3853 (A9KL51)
  oxaloacetate + ATP = phosphoenolpyruvate + ADP + CO2 [RHEA:18617]
Member: L-serine ammonia-lyase (EC 4.3.1.17). Genes: Cphy_1460 (A9KPT5)
  L-serine = pyruvate + NH4(+) [RHEA:19169]
